Valine, leucine and isoleucine degradation in Flavobacterium seoulense EM1321
Subsystem of EMBL GEMs Flavobacterium seoulense EM1321, a genome-scale metabolic model of Flavobacterium seoulense EM1321. It holds 4 reactions and 2 genes.
The model file names no subsystems; reactions are grouped by the subsystem or pathway that their identifiers have in BiGG, VMH, KEGG or MetaCyc, so a group may be only a fragment of its pathway.

reaction | equation | compartment | EC | gene rule | PMID
3-hydroxyacyl-CoA dehydratase (3-hydroxyisobutyryl-CoA) (mitochondria) | H2O + 2-Methylprop-2-enoyl-CoA -> (S)-3-Hydroxyisobutyryl-CoA | cytosol | 4.2.1.17 | - | -
2 Methylprop 2 enoyl CoA  2 Methylbut 2 enoyl CoA | H2O + Trans-2-Methylbut-2-enoyl-CoA <-> (S)-3-Hydroxy-2-methylbutyryl-CoA | cytosol | 4.2.1.17 | - | -
3 hydroxyacyl CoA dehydrogenase  2 Methylacetoacetyl CoA | NAD+ + (S)-3-Hydroxy-2-methylbutyryl-CoA <-> H+ + NADH + 2-Methyl-3-acetoacetyl-CoA | cytosol | 1.1.1.35 | WP_035657896.1 | -
2-Methylacetyl-CoA thiolase | CoA + 2-Methyl-3-acetoacetyl-CoA -> Acetyl-CoA + Propanoyl-CoA | cytosol | 2.3.1.9 | WP_035657895.1 | -

Genes: WP_035657896.1, WP_035657895.1